Bile acid biosynthesis in Balaenoptera acutorostrata

Class: Lipid metabolism. Proteins placed by automatic annotation (unreviewed entries).

Member: cholesterol 7alpha-monooxygenase (EC 1.14.14.23). Genes: LOC102998844 (A0A383Z0G9)
  cholesterol + reduced [NADPH--hemoprotein reductase] + O2 = 7alpha-hydroxycholesterol + oxidized [NADPH--hemoprotein reductase] + H2O + H(+) [RHEA:21812]
